Gut microbiome atlas model msp_1830: D-Glutamine and D-glutamate metabolism
Organism: unclassified Muribaculaceae (metagenomic species pangenome msp_1830)
3 reactions.
The model file names no subsystems; reactions are grouped by the subsystem or pathway that their identifiers have in BiGG, VMH, KEGG or MetaCyc, so a group may be only a fragment of its pathway.

- L-Glutamate ⇌ D-Glutamate in the cytosol. L-Glutamate racemase (EC 5.1.1.3), no gene assigned.
- ATP + D-Glutamate + UDP-N-acetylmuramoyl-L-alanine → ADP + Phosphate + H+ + UDP-N-acetylmuramoyl-L-alanyl-D-glutamate in the cytosol. UDP-N-acetylmuramoyl-L-alanine:D-glutamate ligase(ADP-forming) (EC 6.3.2.9), no gene assigned.
- ATP + L-Alanine + UDP-MurNAc → ADP + Phosphate + H+ + UDP-N-acetylmuramoyl-L-alanine in the cytosol. UDP-N-acetylmuramate:L-alanine ligase (ADP-forming) (EC 6.3.2.8), no gene assigned.